Pathway: Ether lipid metabolism - Dryobates pubescens (Downy woodpecker)
KEGG pathway dpub00565
Organism: Dryobates pubescens (Downy woodpecker) (Eukaryotes > Animals > Birds > other Telluraves)
Genes are placed on KEGG's reference pathway by orthology. The organism may not use every step.
Class: Metabolism > Lipid metabolism

Sulfoglycolipids biosynthesis, ceramide/1-alkyl-2-acylglycerol => sulfatide/seminolipid (module M00067, complete in this genome)
(1) N-Acylsphingosine => Galactosylceramide. UDP-alpha-D-galactose + N-Acylsphingosine <=> UDP + Galactosylceramide (R01500, EC 2.4.1.47). Catalysed by ceramide galactosyltransferase: 104297688, UGT8 (104310337).
(2) Galactosylceramide => Sulfatide. 3'-Phosphoadenylyl sulfate + Galactosylceramide <=> Adenosine 3',5'-bisphosphate + Sulfatide (R04017, EC 2.8.2.11). Catalysed by galactosylceramide sulfotransferase: GAL3ST1 (104308998).
(3) New starting compound: 1-Alkyl-2-acylglycerol => Galactosyl-1-alkyl-2-acylglycerol. 1-Alkyl-2-acylglycerol + UDP-alpha-D-galactose <=> Galactosyl-1-alkyl-2-acylglycerol + UDP (R10804, EC 2.4.1.47). Catalysed by ceramide galactosyltransferase: 104297688, UGT8.
(4) Galactosyl-1-alkyl-2-acylglycerol => Seminolipid. 3'-Phosphoadenylyl sulfate + Galactosyl-1-alkyl-2-acylglycerol <=> Adenosine 3',5'-bisphosphate + Seminolipid (R10805, EC 2.8.2.11). Catalysed by galactosylceramide sulfotransferase: GAL3ST1.

Further reactions
  1-(1-Alkenyl)-sn-glycero-3-phosphocholine => sn-Glycero-3-phosphocholine. 1-(1-Alkenyl)-sn-glycero-3-phosphocholine + H2O <=> Aldehyde + sn-Glycero-3-phosphocholine (R02745, EC 3.3.2.2). Catalysed by alkenylglycerophosphocholine hydrolase: TMEM86A (104299830).
  sn-Glycero-3-phosphoethanolamine => 1-(1-Alkenyl)-sn-glycero-3-phosphoethanolamine. 1-(1-Alkenyl)-sn-glycero-3-phosphoethanolamine + H2O <=> Aldehyde + sn-Glycero-3-phosphoethanolamine (R03415, EC 3.3.2.2). Catalysed by alkenylglycerophosphocholine hydrolase: TMEM86A.
  O-1-Alk-1-enyl-2-acyl-sn-glycero-3-phosphoethanolamine => 1-(1-Alkenyl)-sn-glycero-3-phosphoethanolamine. O-1-Alk-1-enyl-2-acyl-sn-glycero-3-phosphoethanolamine + H2O <=> 1-(1-Alkenyl)-sn-glycero-3-phosphoethanolamine + Carboxylate (R07379, EC 3.1.1.4). Catalysed by secretory phospholipase A2: PLA2G12B (104298564), PLA2G10 (104298757), 104302522, 104302523, PLA2G12A (104304173), 104307039, PLA2G1B (104308439); cytosolic phospholipase A2: PLA2G4F (104298854), 104298855, 104298856, 104298867, 104298868, 104298869, 104298870, 104298871, PLA2G4B (104298874), PLA2G4A (104309400); calcium-independent phospholipase A2: PLA2G6 (104302027).
  1-(1-Alkenyl)-sn-glycero-3-phosphoethanolamine => 1-(1-Alkenyl)-sn-glycerol. 1-(1-Alkenyl)-sn-glycero-3-phosphoethanolamine + H2O <=> 1-(1-Alkenyl)-sn-glycerol + Ethanolamine phosphate (R07380, EC 3.1.4.-). Catalysed by ectonucleotide pyrophosphatase/phosphodiesterase family member 6: ENPP6 (104309537).
  1-(1-Alkenyl)-sn-glycero-3-phosphoethanolamine => 1-(1-Alkenyl)-sn-glycero-3-phosphate. 1-(1-Alkenyl)-sn-glycero-3-phosphoethanolamine + H2O <=> 1-(1-Alkenyl)-sn-glycero-3-phosphate + Ethanolamine (R07388, EC 3.1.4.39). Catalysed by ectonucleotide pyrophosphatase/phosphodiesterase family member 2: ENPP2 (104304977); lysophospholipase D: GDPD1 (104302717).
  O-1-Alk-1-enyl-2-acyl-sn-glycero-3-phosphoethanolamine <=> 1-Alkenyl-2-acylglycerol. O-1-Alk-1-enyl-2-acyl-sn-glycero-3-phosphoethanolamine + CMP <=> 1-Alkenyl-2-acylglycerol + CDP-ethanolamine (R07384, EC 2.7.8.1). Catalysed by ethanolaminephosphotransferase: 104303092, SELENOI (104307329); choline/ethanolamine phosphotransferase: CEPT1 (104308095), CEPT1 (104309528).
  O-1-Alk-1-enyl-2-acyl-sn-glycero-3-phosphoethanolamine => 2-Acyl-1-(1-alkenyl)-sn-glycero-3-phosphate. O-1-Alk-1-enyl-2-acyl-sn-glycero-3-phosphoethanolamine + H2O <=> 2-Acyl-1-(1-alkenyl)-sn-glycero-3-phosphate + Ethanolamine (R07385, EC 3.1.4.4). Catalysed by phospholipase D1/2: PLD1 (104301908); phospholipase D3/4: PLD4 (104304005).
  1-Alkyl-2-acetyl-sn-glycerol => 2-Acetyl-1-alkyl-sn-glycero-3-phosphocholine. CDP-choline + 1-Alkyl-2-acetyl-sn-glycerol <=> CMP + 2-Acetyl-1-alkyl-sn-glycero-3-phosphocholine (R04321, EC 2.7.8.2). Catalysed by diacylglycerol cholinephosphotransferase: CHPT1 (104296570); choline/ethanolamine phosphotransferase: CEPT1.
  2-Acetyl-1-alkyl-sn-glycero-3-phosphocholine => 1-Organyl-2-lyso-sn-glycero-3-phosphocholine. 2-Acetyl-1-alkyl-sn-glycero-3-phosphocholine + H2O <=> 1-Organyl-2-lyso-sn-glycero-3-phosphocholine + Acetate (R04452, EC 3.1.1.47). Catalysed by platelet-activating factor acetylhydrolase: PLA2G7 (104304548), PAFAH2 (104307495); platelet-activating factor acetylhydrolase IB subunit alpha: PAFAH1B1 (104302409); platelet-activating factor acetylhydrolase IB subunit beta/gamma: PAFAH1B2 (104298770).
  1-Organyl-2-lyso-sn-glycero-3-phosphocholine => 2-Acetyl-1-alkyl-sn-glycero-3-phosphocholine. Acetyl-CoA + 1-Organyl-2-lyso-sn-glycero-3-phosphocholine <=> CoA + 2-Acetyl-1-alkyl-sn-glycero-3-phosphocholine (R03437, EC 2.3.1.67). Catalysed by lysophosphatidylcholine acyltransferase / lyso-PAF acetyltransferase: LPCAT2 (104298996), LPCAT1 (104299752).
  1-Organyl-2-lyso-sn-glycero-3-phosphocholine => 1-Radyl-2-acyl-sn-glycero-3-phosphocholine. Acyl-CoA + 1-Organyl-2-lyso-sn-glycero-3-phosphocholine <=> CoA + 1-Radyl-2-acyl-sn-glycero-3-phosphocholine (R03438, EC 2.3.1.23). Catalysed by lysophosphatidylcholine acyltransferase / lyso-PAF acetyltransferase: LPCAT2, LPCAT1.
  1-Radyl-2-acyl-sn-glycero-3-phosphocholine => 1-Organyl-2-lyso-sn-glycero-3-phosphocholine. 1-Radyl-2-acyl-sn-glycero-3-phosphocholine + H2O <=> 1-Organyl-2-lyso-sn-glycero-3-phosphocholine + Carboxylate (R07387, EC 3.1.1.4). Catalysed by secretory phospholipase A2: PLA2G12B, PLA2G10, 104302522, 104302523, PLA2G12A, 104307039, PLA2G1B; cytosolic phospholipase A2: PLA2G4F, 104298855, 104298856, 104298867, 104298868, 104298869, 104298870, 104298871, PLA2G4B, PLA2G4A; calcium-independent phospholipase A2: PLA2G6.
  2-Acyl-1-alkyl-sn-glycero-3-phosphate => 1-Alkyl-2-acylglycerol. 2-Acyl-1-alkyl-sn-glycero-3-phosphate + H2O <=> 1-Alkyl-2-acylglycerol + Orthophosphate (R04162, EC 3.1.3.4). Catalysed by phospholipid phosphatase: PLPP1 (104296764), PLPP2 (104300760), PLPP3 (104301769).
  1-Alkyl-2-acylglycerol => 1-Alkyl-2-acylglycerophosphoethanolamine. CDP-ethanolamine + 1-Alkyl-2-acylglycerol <=> CMP + 1-Alkyl-2-acylglycerophosphoethanolamine (R06364, EC 2.7.8.1). Catalysed by ethanolaminephosphotransferase: 104303092, SELENOI; choline/ethanolamine phosphotransferase: CEPT1.
  1-Alkyl-2-acylglycerophosphoethanolamine => O-1-Alk-1-enyl-2-acyl-sn-glycero-3-phosphoethanolamine. 1-Alkyl-2-acylglycerophosphoethanolamine + 2 Ferrocytochrome b5 + Oxygen + 2 H+ <=> O-1-Alk-1-enyl-2-acyl-sn-glycero-3-phosphoethanolamine + 2 Ferricytochrome b5 + 2 H2O (R04571, EC 1.14.19.77). Catalysed by plasmanylethanolamine desaturase: PEDS1 (104302698).
  1-Alkyl-2-acylglycerol => 1-Radyl-2-acyl-sn-glycero-3-phosphocholine. 1-Alkyl-2-acylglycerol + CDP-choline <=> 1-Radyl-2-acyl-sn-glycero-3-phosphocholine + CMP (R07389, EC 2.7.8.2). Catalysed by diacylglycerol cholinephosphotransferase: CHPT1; choline/ethanolamine phosphotransferase: CEPT1.
  Acylglycerone phosphate => O-Alkylglycerone phosphate. Acylglycerone phosphate + Long-chain alcohol <=> O-Alkylglycerone phosphate + Long-chain acid anion (R04311, EC 2.5.1.26). Catalysed by alkyldihydroxyacetonephosphate synthase: AGPS (104305758).

Modules complete in this genome
  Sulfoglycolipids biosynthesis, ceramide/1-alkyl-2-acylglycerol => sulfatide/seminolipid (M00067)
